Acetyl-CoA biosynthesis in Novosphingobium guangzhouense

Class: Metabolic intermediate biosynthesis. Proteins placed by automatic annotation (unreviewed entries).

Sub-pathway: acetyl-CoA from acetate
Step 1 of 2: acetate kinase (EC 2.7.2.1). Genes: ackA (A8V01_17875, A0A2K2G2J1)
  acetate + ATP = acetyl phosphate + ADP [RHEA:11352]
